# Terpenoid backbone biosynthesis - Alicyclobacillus fastidiosus
KEGG pathway afas00900
Organism: Alicyclobacillus fastidiosus (Prokaryotes > Bacteria > Bacilli > Alicyclobacillus)
Projected from a reference pathway through KEGG orthologs, so not all of it need apply to this organism.
Class: Metabolism > Metabolism of terpenoids and polyketides

[C10-C20 isoprenoid biosynthesis, bacteria (module M00364, complete in this genome)]
Step 1: Dimethylallyl diphosphate + Isopentenyl diphosphate => Geranyl diphosphate. Dimethylallyl diphosphate + Isopentenyl diphosphate <=> Diphosphate + Geranyl diphosphate (R01658, EC 2.5.1.1). Catalysed by geranylgeranyl diphosphate synthase, type II: NZD89_13485.
Step 2: Geranyl diphosphate + Isopentenyl diphosphate => trans,trans-Farnesyl diphosphate. Geranyl diphosphate + Isopentenyl diphosphate <=> Diphosphate + trans,trans-Farnesyl diphosphate (R02003, EC 2.5.1.10). Catalysed by geranylgeranyl diphosphate synthase, type II: NZD89_13485.
Step 3: trans,trans-Farnesyl diphosphate + Isopentenyl diphosphate => Geranylgeranyl diphosphate. trans,trans-Farnesyl diphosphate + Isopentenyl diphosphate <=> Diphosphate + Geranylgeranyl diphosphate (R02061, EC 2.5.1.29). Catalysed by geranylgeranyl diphosphate synthase, type II: NZD89_13485.

[C5 isoprenoid biosynthesis, non-mevalonate pathway (module M00096, partly present)]
Step 1: D-Glyceraldehyde 3-phosphate + Pyruvate <=> 1-Deoxy-D-xylulose 5-phosphate. Pyruvate + D-Glyceraldehyde 3-phosphate <=> 1-Deoxy-D-xylulose 5-phosphate + CO2 (R05636, EC 2.2.1.7). Catalysed by 1-deoxy-D-xylulose-5-phosphate synthase: dxs (NZD89_04645), dxs (NZD89_13495).
Step 2: 1-Deoxy-D-xylulose 5-phosphate => 2-C-Methyl-D-erythritol 4-phosphate. 2-C-Methyl-D-erythritol 4-phosphate + NADP+ <=> 1-Deoxy-D-xylulose 5-phosphate + NADPH + H+ (R05688, EC 1.1.1.267). Catalysed by 1-deoxy-D-xylulose-5-phosphate reductoisomerase: NZD89_17550.
Step 3: 2-C-Methyl-D-erythritol 4-phosphate => 4-(Cytidine 5'-diphospho)-2-C-methyl-D-erythritol. Reaction R05633. No gene is listed for this step.
Step 4: 4-(Cytidine 5'-diphospho)-2-C-methyl-D-erythritol => 2-Phospho-4-(cytidine 5'-diphospho)-2-C-methyl-D-erythritol. 4-(Cytidine 5'-diphospho)-2-C-methyl-D-erythritol + ATP <=> 2-Phospho-4-(cytidine 5'-diphospho)-2-C-methyl-D-erythritol + ADP (R05634, EC 2.7.1.148). Catalysed by 4-diphosphocytidyl-2-C-methyl-D-erythritol kinase: ispE (NZD89_01410).
Step 5: 2-Phospho-4-(cytidine 5'-diphospho)-2-C-methyl-D-erythritol => 2-C-Methyl-D-erythritol 2,4-cyclodiphosphate. 2-Phospho-4-(cytidine 5'-diphospho)-2-C-methyl-D-erythritol <=> 2-C-Methyl-D-erythritol 2,4-cyclodiphosphate + CMP (R05637, EC 4.6.1.12). Catalysed by 2-C-methyl-D-erythritol 2,4-cyclodiphosphate synthase: ispF (NZD89_01680).
Step 6: 2-C-Methyl-D-erythritol 2,4-cyclodiphosphate => 1-Hydroxy-2-methyl-2-butenyl 4-diphosphate. 2-C-Methyl-D-erythritol 2,4-cyclodiphosphate + 2 Reduced ferredoxin <=> 1-Hydroxy-2-methyl-2-butenyl 4-diphosphate + H2O + 2 Oxidized ferredoxin (R08689, EC 1.17.7.1). Catalysed by (E)-4-hydroxy-3-methylbut-2-enyl-diphosphate synthase: ispG (NZD89_21895). Alternatively: 1-Hydroxy-2-methyl-2-butenyl 4-diphosphate + H2O + Oxidized flavodoxin <=> 2-C-Methyl-D-erythritol 2,4-cyclodiphosphate + Reduced flavodoxin (R10859, EC 1.17.7.3). Catalysed by (E)-4-hydroxy-3-methylbut-2-enyl-diphosphate synthase: ispG.
Step 7: 1-Hydroxy-2-methyl-2-butenyl 4-diphosphate => Isopentenyl diphosphate. 1-Hydroxy-2-methyl-2-butenyl 4-diphosphate + 2 Reduced ferredoxin + 2 H+ <=> Isopentenyl diphosphate + 2 Oxidized ferredoxin + H2O (R05884, EC 1.17.7.4). Catalysed by 4-hydroxy-3-methylbut-2-en-1-yl diphosphate reductase: NZD89_21370.
Step 8: Isopentenyl diphosphate <=> Dimethylallyl diphosphate (R01123, EC 5.3.3.2). Catalysed by isopentenyl-diphosphate Delta-isomerase: fni (NZD89_04650), fni (NZD89_12650).

[Further reactions]
* Acetyl-CoA <=> Acetoacetyl-CoA. 2 Acetyl-CoA <=> CoA + Acetoacetyl-CoA (R00238, EC 2.3.1.9). Catalysed by acetyl-CoA C-acetyltransferase: NZD89_19945, NZD89_27350.
* trans-Anhydromevalonate 5-phosphate => Isopentenyl phosphate. trans-Anhydromevalonate 5-phosphate <=> Isopentenyl phosphate + CO2 (R12895, EC 4.1.1.126). Catalysed by flavin prenyltransferase: NZD89_12660, NZD89_16940, NZD89_19800.
* 1-Hydroxy-2-methyl-2-butenyl 4-diphosphate => Dimethylallyl diphosphate. Dimethylallyl diphosphate + 2 Oxidized ferredoxin + H2O <=> 1-Hydroxy-2-methyl-2-butenyl 4-diphosphate + 2 Reduced ferredoxin + 2 H+ (R08210, EC 1.17.7.4). Catalysed by 4-hydroxy-3-methylbut-2-en-1-yl diphosphate reductase: NZD89_21370.
* trans,trans-Farnesyl diphosphate => di-trans,poly-cis-Undecaprenyl diphosphate. trans,trans-Farnesyl diphosphate + 8 Isopentenyl diphosphate <=> di-trans,poly-cis-Undecaprenyl diphosphate + 8 Diphosphate (R06447, EC 2.5.1.31). Catalysed by undecaprenyl diphosphate synthase: NZD89_17560.
* trans,trans-Farnesyl diphosphate => all-trans-Heptaprenyl diphosphate. trans,trans-Farnesyl diphosphate + 4 Isopentenyl diphosphate <=> all-trans-Heptaprenyl diphosphate + 4 Diphosphate (R09247, EC 2.5.1.30). Catalysed by heptaprenyl diphosphate synthase component 1: NZD89_14500; heptaprenyl diphosphate synthase component 2: NZD89_14510.

[Modules complete in this genome]
* C10-C20 isoprenoid biosynthesis, bacteria (M00364)
